Transport, Outer Membrane Porin in Prochlorococcus marinus str MIT 9515
Subsystem of EMBL GEMs Prochlorococcus marinus str MIT 9515, a genome-scale metabolic model of Prochlorococcus marinus str MIT 9515. It holds 28 reactions and 1 gene.
The model file names no subsystems; reactions are grouped by the subsystem or pathway that their identifiers have in BiGG, VMH, KEGG or MetaCyc, so a group may be only a fragment of its pathway.

1. GlcNAc-anhMurNAc transport via diffusion (extracellular to periplasm)
   N-Acetyl-D-glucosamine(anhydrous)N-Acetylmuramic acid [extracellular space] ⇌ N-Acetyl-D-glucosamine(anhydrous)N-Acetylmuramic acid [periplasm]

2. L-aspartate transport via diffusion (extracellular to periplasm)
   L-Aspartate [extracellular space] ⇌ L-Aspartate [periplasm]

3. Calcium (Ca+2) transport via diffusion (extracellular to periplasm), EC 3.6.3.8
   Calcium [extracellular space] ⇌ Calcium [periplasm]

4. Chloride (Cl-1) transport via diffusion (extracellular to periplasm)
   Chloride [extracellular space] ⇌ Chloride [periplasm]

5. Copper (Cu+2) transport via diffusion (extracellular to periplasm)
   Cu2+ [extracellular space] ⇌ Cu2+ [periplasm]

6. D-Alanine transport via diffusion (extracellular to periplasm)
   D-Alanine [extracellular space] ⇌ D-Alanine [periplasm]

7. D-arabinose transport via diffusion (extracellular to periplasm)
   D Arabinose [extracellular space] ⇌ D Arabinose [periplasm]
   Genes: WP_011820113.1

8. Formaldehyde transport via diffusion (extracellular to periplasm)
   Formaldehyde [extracellular space] ⇌ Formaldehyde [periplasm]

9. Iron (II) transport via diffusion (extracellular to periplasm)
   Fe2+ [extracellular space] ⇌ Fe2+ [periplasm]

10. D-fructose transport via diffusion (extracellular to periplasm)
   D-Fructose [extracellular space] ⇌ D-Fructose [periplasm]

11. D-glucose 1-phosphate transport via diffusion
   D-Glucose 1-phosphate [extracellular space] ⇌ D-Glucose 1-phosphate [periplasm]

12. D-galactose 1-phosphate transport via diffusion (extracellular to periplasm)
   Alpha-D-Galactose 1-phosphate [extracellular space] ⇌ Alpha-D-Galactose 1-phosphate [periplasm]

13. L-glutamate transport via diffusion (extracellular to periplasm)
   L-Glutamate [extracellular space] ⇌ L-Glutamate [periplasm]

14. Glycerol-3-phosphate transport via diffusion (extracellular to periplasm)
   Glycerol 3-phosphate [extracellular space] ⇌ Glycerol 3-phosphate [periplasm]

15. Glutathione transport via diffusion (extracellular to periplasm)
   Reduced glutathione [extracellular space] ⇌ Reduced glutathione [periplasm]

16. H2O transport via diffusion (extracellular to periplasm)
   H2O [extracellular space] ⇌ H2O [periplasm]
   Genes: none (spontaneous)

17. H2s transport via diffusion (extracellular to periplasm)
   Hydrogen sulfide [extracellular space] ⇌ Hydrogen sulfide [periplasm]

18. L-histidine transport via diffusion (extracellular to periplasm)
   L-Histidine [extracellular space] ⇌ L-Histidine [periplasm]

19. L-isoleucine transport via diffusion (extracellular to periplasm)
   L-Isoleucine [extracellular space] ⇌ L-Isoleucine [periplasm]

20. L-leucine transport via diffusion (extracellular to periplasm)
   L-Leucine [extracellular space] ⇌ L-Leucine [periplasm]

21. Magnesium (Mg+2) transport via diffusion (extracellular to periplasm)
   Magnesium [extracellular space] ⇌ Magnesium [periplasm]

22. Manganese (Mn+2) transport via diffusion (extracellular to periplasm)
   Mn2+ [extracellular space] ⇌ Mn2+ [periplasm]

23. Ammonia transport via diffusion (extracellular to periplasm)
   Ammonium [extracellular space] ⇌ Ammonium [periplasm]
   Genes: none (spontaneous)

24. Nitrite transport via diffusion (extracellular to periplasm)
   Nitrite [extracellular space] ⇌ Nitrite [periplasm]

25. L-Prolinylglycine transport via diffusion (extracellular to periplasm)
   L-Prolinylglycine [extracellular space] ⇌ L-Prolinylglycine [periplasm]

26. L-proline transport via diffusion (extracellular to periplasm)
   L-Proline [extracellular space] ⇌ L-Proline [periplasm]

27. Raffinose transport transport via diffusion extracellular to periplasm
   Raffinose [extracellular space] ⇌ Raffinose [periplasm]
   Genes: WP_011820113.1

28. L-valine transport via diffusion (extracellular to periplasm)
   L-Valine [extracellular space] ⇌ L-Valine [periplasm]